AMP biosynthesis via de novo pathway in Pseudoalteromonas rubra

Class: Purine metabolism. Proteins placed by automatic annotation (unreviewed entries).

Sub-pathway: AMP from IMP
Step 1 of 2: adenylosuccinate synthase (EC 6.3.4.4). Genes: purA (TW77_04065, A0A0F4QY93)
  IMP + L-aspartate + GTP = N(6)-(1,2-dicarboxyethyl)-AMP + GDP + phosphate + 2 H(+) [RHEA:15753]
Step 2 of 2: adenylosuccinate lyase (EC 4.3.2.2). Genes: TW77_01640 (A0A0F4QZF2)
  N(6)-(1,2-dicarboxyethyl)-AMP = fumarate + AMP [RHEA:16853]
  (2S)-2-[5-amino-1-(5-phospho-beta-D-ribosyl)imidazole-4-carboxamido]succinate = 5-amino-1-(5-phospho-beta-D-ribosyl)imidazole-4-carboxamide + fumarate [RHEA:23920]
